Gut microbiome atlas model msp_1861: Glutathione metabolism
Organism: unclassified Fusobacterium (metagenomic species pangenome msp_1861)
5 reactions.
The model file names no subsystems; reactions are grouped by the subsystem or pathway that their identifiers have in BiGG, VMH, KEGG or MetaCyc, so a group may be only a fragment of its pathway.

- H2O + GSH <=> L-Glutamate + Cys-Gly in the cytosol. glutathione hydralase (periplasmic) (EC 2.3.2.2, 3.4.11.4), no gene assigned.
- H2O + Cys-Gly <=> Glycine + L-Cysteine in the cytosol. membrane alanyl aminopeptidase (EC 3.4.11.2, 3.4.11.1, 3.4.11.23, 3.4.13.3), no gene assigned.
- GSH + L-Amino acid <=> Cys-Gly + (5-L-Glutamyl)-L-amino acid in the cytosol. (5-Glutamyl)-peptide:amino-acid 5-glutamyltransferase (EC 2.3.2.2), no gene assigned.
- H2O + 2'-Deoxyribonucleoside diphosphate + Tryparedoxin disulfide => 2 H+ + Ribonucleoside diphosphate + Tryparedoxin in the cytosol. 2'-deoxyribonucleoside-diphosphate:tryparedoxin-disulfide (EC 1.17.4.1), no gene assigned.
- TSH + Ribonucleoside diphosphate => H2O + TSST + 2'-Deoxyribonucleoside diphosphate in the cytosol. 2'-deoxyribonucleoside-diphosphate:trypanothione-disulfide (EC 1.17.4.1), no gene assigned.